Organism: Gordonia insulae. Proteins placed by automatic annotation (unreviewed entries).

Member: molybdopterin molybdotransferase (EC 2.10.1.1). Genes: moeA1 (D7316_01800, A0A3G8JKP7), moaE2_2 (D7316_02793, A0A3G8JNW0)
  adenylyl-molybdopterin + molybdate = Mo-molybdopterin + AMP + H(+) [RHEA:35047]
Member: GTP 3',8-cyclase (EC 4.1.99.22). Genes: moaA2 (D7316_02196, A0A3G8JN45)
  GTP + AH2 + S-adenosyl-L-methionine = (8S)-3',8-cyclo-7,8-dihydroguanosine 5'-triphosphate + 5'-deoxyadenosine + L-methionine + A + H(+) [RHEA:49576]
Member: cyclic pyranopterin monophosphate synthase (EC 4.6.1.17). Genes: moaC2 (D7316_02202, A0A3G8JKN4)
  (8S)-3',8-cyclo-7,8-dihydroguanosine 5'-triphosphate = cyclic pyranopterin phosphate + diphosphate [RHEA:49580]
Other members. Genes: mog_2 (D7316_02201, A0A3G8JLX9)

Pathway: molybdopterin biosynthesis (cofactor biosynthesis) in Gordonia insulae.
